MapMan bin: Amino acid metabolism > biosynthesis > aspartate family > aspartate-derived amino acids > aspartate kinase
Species: Petunia axillaris
Database: MapMan bin assignment (PLAZA 5.0)
Identifier: 4.1.2.2.1
Parent bin: Amino acid metabolism > biosynthesis > aspartate family > aspartate-derived amino acids

Genes assigned to this bin (2):
- Peaxi162Scf00275g00216
- Peaxi162Scf00937g00028
